# protein > synthesis > ribosomal protein > eukaryotic > 40S subunit > S23

Organism: Physcomitrium patens
Source: MapMan bin assignment (MapMan 3, cosmoss V1.6)

Genes assigned to this bin (6):
Pp1s264_73V6.1, Pp1s61_268V6.1, Pp1s287_20V6.1, Pp1s135_33V6.1, Pp1s372_2V6.1, Pp1s19_118V6.1

Identifier: 29.2.1.2.1.23
Parent bin: protein > synthesis > ribosomal protein > eukaryotic > 40S subunit
